Organism: Miscanthus sinensis
Source: MapMan bin assignment (PLAZA 5.0)

Genes assigned to this bin (4):
Misin07G505900, Misin08G076500, Misin07G095400, Misin08G295500

MapMan bin: Cell cycle organisation > mitosis and meiosis > sister chromatid separation > cohesin dissociation > separase (ESP1)
Identifier: 13.3.4.4.3
Parent bin: Cell cycle organisation > mitosis and meiosis > sister chromatid separation > cohesin dissociation
